Folate biosynthesis - Leucobacter denitrificans
KEGG pathway ldn00790
Organism: Leucobacter denitrificans (Prokaryotes > Bacteria > Actinomycetota > Leucobacter)
Derived from the reference map by orthology, which does not show that the pathway is active here.
Class: Metabolism > Metabolism of cofactors and vitamins

## Tetrahydrofolate biosynthesis, GTP => THF (module M00126, partly present)
1) GTP => Formamidopyrimidine nucleoside triphosphate. GTP + H2O <=> Formamidopyrimidine nucleoside triphosphate (R00428, EC 3.5.4.16). Catalysed by GTP cyclohydrolase IA: H9L06_10770.
2) Formamidopyrimidine nucleoside triphosphate => 2,5-Diaminopyrimidine nucleoside triphosphate. Formamidopyrimidine nucleoside triphosphate + H2O <=> 2,5-Diaminopyrimidine nucleoside triphosphate + Formate (R05046, EC 3.5.4.16). Catalysed by GTP cyclohydrolase IA: H9L06_10770.
3) 2,5-Diaminopyrimidine nucleoside triphosphate <=> 2,5-Diamino-6-(5'-triphosphoryl-3',4'-trihydroxy-2'-oxopentyl)-amino-4-oxopyrimidine (R05048, EC 3.5.4.16). Catalysed by GTP cyclohydrolase IA: H9L06_10770.
4) 2,5-Diamino-6-(5'-triphosphoryl-3',4'-trihydroxy-2'-oxopentyl)-amino-4-oxopyrimidine => 7,8-Dihydroneopterin 3'-triphosphate. 7,8-Dihydroneopterin 3'-triphosphate + H2O <=> 2,5-Diamino-6-(5'-triphosphoryl-3',4'-trihydroxy-2'-oxopentyl)-amino-4-oxopyrimidine (R04639, EC 3.5.4.16). Catalysed by GTP cyclohydrolase IA: H9L06_10770.
5) 7,8-Dihydroneopterin 3'-triphosphate => Dihydroneopterin phosphate. Reaction R04638. No gene is listed for this step.
6) Dihydroneopterin phosphate => 7,8-Dihydroneopterin. Reaction R04621. No gene is listed for this step.
7) 7,8-Dihydroneopterin => 6-(Hydroxymethyl)-7,8-dihydropterin. Reaction R03504. No gene is listed for this step.
8) 6-(Hydroxymethyl)-7,8-dihydropterin => 6-Hydroxymethyl-7,8-dihydropterin diphosphate. ATP + 6-(Hydroxymethyl)-7,8-dihydropterin <=> AMP + 6-Hydroxymethyl-7,8-dihydropterin diphosphate (R03503, EC 2.7.6.3). Catalysed by 2-amino-4-hydroxy-6-hydroxymethyldihydropteridine diphosphokinase: folK (H9L06_10780).
9) From the product of step 7: 6-(Hydroxymethyl)-7,8-dihydropterin => Dihydropteroate. 6-(Hydroxymethyl)-7,8-dihydropterin + 4-Aminobenzoate <=> Dihydropteroate + H2O (R03066, EC 2.5.1.15). Catalysed by dihydropteroate synthase: folP (H9L06_10775).
10) From the product of step 8: 6-Hydroxymethyl-7,8-dihydropterin diphosphate => Dihydropteroate. 6-Hydroxymethyl-7,8-dihydropterin diphosphate + 4-Aminobenzoate <=> Diphosphate + Dihydropteroate (R03067, EC 2.5.1.15). Catalysed by dihydropteroate synthase: folP.
11) Dihydropteroate => Dihydrofolate. ATP + Dihydropteroate + L-Glutamate <=> ADP + Orthophosphate + Dihydrofolate (R02237, EC 6.3.2.12, 6.3.2.17). Catalysed by dihydrofolate synthase / folylpolyglutamate synthase: H9L06_02230.
12) Dihydrofolate <=> Tetrahydrofolate. Tetrahydrofolate + NAD+ <=> Dihydrofolate + NADH + H+ (R00936, EC 1.5.1.3). Catalysed by dihydrofolate reductase: H9L06_11560. Alternatively: Tetrahydrofolate + NADP+ <=> Dihydrofolate + NADPH + H+ (R00939, EC 1.5.1.3). Catalysed by dihydrofolate reductase: H9L06_11560.

## Molybdenum cofactor biosynthesis, GTP => molybdenum cofactor (module M00880, partly present)
1) GTP => (8S)-3',8-Cyclo-7,8-dihydroguanosine 5'-triphosphate. GTP + S-Adenosyl-L-methionine + Reduced acceptor <=> (8S)-3',8-Cyclo-7,8-dihydroguanosine 5'-triphosphate + 5'-Deoxyadenosine + L-Methionine + Acceptor (R09394, EC 4.1.99.22). Catalysed by GTP 3',8-cyclase: moaA (H9L06_10250).
2) (8S)-3',8-Cyclo-7,8-dihydroguanosine 5'-triphosphate => Precursor Z. (8S)-3',8-Cyclo-7,8-dihydroguanosine 5'-triphosphate + H2O <=> Precursor Z + Diphosphate (R11372, EC 4.6.1.17). Catalysed by cyclic pyranopterin monophosphate synthase: moaC (H9L06_10275).
3) Precursor Z => Molybdopterin. Precursor Z + 2 Thiocarboxy-[sulfur-carrier protein] <=> Molybdopterin + 2 Sulfur-carrier protein (R09395, EC 2.8.1.12). Catalysed by molybdopterin synthase catalytic subunit: H9L06_10255.
4) Molybdopterin => Adenylated molybdopterin. Reaction R09726. No gene is listed for this step.
5) Adenylated molybdopterin => Molybdoenzyme molybdenum cofactor. Adenylated molybdopterin + Molybdate <=> Molybdoenzyme molybdenum cofactor + AMP + H2O (R09735, EC 2.10.1.1). Catalysed by molybdopterin molybdotransferase: H9L06_10200, H9L06_10270.

## Further reactions
- GTP => 2,5-Diamino-6-(5-phospho-D-ribosylamino)pyrimidin-4(3H)-one. GTP + 4 H2O <=> Formate + 2,5-Diamino-6-(5-phospho-D-ribosylamino)pyrimidin-4(3H)-one + 2 Orthophosphate (R00425, EC 3.5.4.25). Catalysed by 3,4-dihydroxy 2-butanone 4-phosphate synthase / GTP cyclohydrolase II: ribA (H9L06_09390).
- Dihydrofolate <=> Folate. Dihydrofolate + NAD+ <=> Folate + NADH + H+ (R02235, EC 1.5.1.3). Catalysed by dihydrofolate reductase: H9L06_11560.
- Folate => Tetrahydrofolate. Tetrahydrofolate + 2 NAD+ <=> Folate + 2 NADH + 2 H+ (R00937, EC 1.5.1.3). Catalysed by dihydrofolate reductase: H9L06_11560.
- Tetrahydrofolate <=> THF-L-glutamate. ATP + Tetrahydrofolate + L-Glutamate <=> ADP + Orthophosphate + THF-L-glutamate (R00942, EC 6.3.2.17). Catalysed by dihydrofolate synthase / folylpolyglutamate synthase: H9L06_02230.
- Folate => Tetrahydrofolate. Tetrahydrofolate + 2 NADP+ <=> Folate + 2 NADPH + 2 H+ (R00940, EC 1.5.1.3). Catalysed by dihydrofolate reductase: H9L06_11560.
- Dihydrofolate <=> Folate. Dihydrofolate + NADP+ <=> Folate + NADPH + H+ (R02236, EC 1.5.1.3). Catalysed by dihydrofolate reductase: H9L06_11560.
- 7,8-Dihydrobiopterin => Tetrahydrobiopterin. Tetrahydrobiopterin + NADP+ <=> 7,8-Dihydrobiopterin + NADPH + H+ (R11765, EC 1.5.1.3). Catalysed by dihydrofolate reductase: H9L06_11560.
- Chorismate => 4-Amino-4-deoxychorismate. Chorismate + L-Glutamine <=> 4-Amino-4-deoxychorismate + L-Glutamate (R01716, EC 2.6.1.85). Catalysed by para-aminobenzoate synthetase component II: H9L06_07640; para-aminobenzoate synthetase component I: H9L06_01520.
- THF-polyglutamate <=> THF-polyglutamate. ATP + THF-polyglutamate(n) + L-Glutamate <=> ADP + Orthophosphate + THF-polyglutamate(n+1) (R04241, EC 6.3.2.17). Catalysed by dihydrofolate synthase / folylpolyglutamate synthase: H9L06_02230.

## Compounds on the reference map, across all species
GTP; Tetrahydrofolate; 5-Phospho-alpha-D-ribose 1-diphosphate; 4-Hydroxybenzoate; Chorismate; Glycolaldehyde; Dihydrobiopterin; Tetrahydrobiopterin; Dihydrofolate; Folate; 4-Aminobenzoate; Sepiapterin; Dihydropteroate; 5,6,7,8-Tetrahydromethanopterin; 6-(Hydroxymethyl)-7,8-dihydropterin; 2,5-Diamino-6-(5-phospho-D-ribosylamino)pyrimidin-4(3H)-one; Pyrimidodiazepine; 7,8-Dihydrobiopterin; THF-polyglutamate; 6-Pyruvoyltetrahydropterin; 6-Lactoyl-5,6,7,8-tetrahydropterin; 6-Hydroxymethyl-7,8-dihydropterin diphosphate; 7,8-Dihydroneopterin; 7,8-Dihydroneopterin 3'-triphosphate; Formamidopyrimidine nucleoside triphosphate; 2,5-Diaminopyrimidine nucleoside triphosphate; Molybdopterin; Dihydroneopterin phosphate; Neopterin; 7,8-Dihydromethanopterin; 2,5-Diamino-6-(5'-triphosphoryl-3',4'-trihydroxy-2'-oxopentyl)-amino-4-oxopyrimidine; Biopterin; THF-L-glutamate; 4-Amino-4-deoxychorismate; 4a-Hydroxytetrahydrobiopterin; 7-Cyano-7-carbaguanine; 7-Aminomethyl-7-carbaguanine; Molybdoenzyme molybdenum cofactor; Precursor Z; Tetrahydrosarcinapterin; Adenylated molybdopterin; Guanylyl molybdenum cofactor; 6-Carboxy-5,6,7,8-tetrahydropterin; 7-Carboxy-7-carbaguanine; L-threo-Tetrahydrobiopterin; 4-(beta-D-Ribofuranosyl)aniline 5'-phosphate; N-[(7,8-Dihydropterin-6-yl)methyl]-4-(beta-D-ribofuranosyl)aniline 5'-phosphate; 7,8-Dihydroneopterin 2'-phosphate; 7,8-Dihydroneopterin 2',3'-cyclic phosphate; 5,6,7,8-Tetrahydromonapterin; 7,8-Dihydromonapterin; 7,8-Dihydroxanthopterin; 7,8-Dihydromonapterin 3'-triphosphate; 4-(beta-D-Ribofuranosyl)phenol 5'-phosphate; (8S)-3',8-Cyclo-7,8-dihydroguanosine 5'-triphosphate; Cytidylyl molybdenum cofactor; Thio-molybdenum cofactor; 6-(1'-Hydroxy-2'-oxopropyl)-tetrahydropterin

## Related pathways
- Purine metabolism; Benzoate degradation; Phenylalanine, tyrosine and tryptophan biosynthesis; One carbon pool by folate; Methane metabolism
